EMBL GEMs Rhodovibrio salinarum DSM 9154: Transport, Outer Membrane
Organism: Rhodovibrio salinarum DSM 9154
20 reactions and 6 genes.
The model file names no subsystems; reactions are grouped by the subsystem or pathway that their identifiers have in BiGG, VMH, KEGG or MetaCyc, so a group may be only a fragment of its pathway.

1. 3-methylbutanoic acid transport via diffusion (extracellular to periplasm)
   3-Methylbutanoic acid [extracellular space] <=> 3-Methylbutanoic acid [periplasm]
   Genes: WP_051431782.1

2. 4-Hydroxybenzoate transport (extracellular)
   4-Hydroxybenzoate [extracellular space] <=> 4-Hydroxybenzoate [periplasm]
   Genes: WP_051431782.1

3. Arsenate transporter (extracellular to periplasm)
   Arsenate [extracellular space] <=> Arsenate [periplasm]
   Genes: WP_051431782.1

4. Fatty acid (dodecanoate) transport via facilitated irreversible diffusion (extracellular to periplasm)
   Dodecanoate (n-C12:0) [extracellular space] => Dodecanoate (n-C12:0) [periplasm]
   Genes: WP_081728754.1

5. Guanine transport via diffusion (extracellular to periplasm)
   Guanine [extracellular space] <=> Guanine [periplasm]
   Genes: WP_051431782.1

6. Hexadecanoate transport via facilitated irreversible diffusion (extracellular to periplasm)
   Hexadecanoate (n-C16:0) [extracellular space] => Hexadecanoate (n-C16:0) [periplasm]
   Genes: WP_081728754.1

7. Hexadecenoate transport via facilitated irreversible diffusion (extracellular to periplasm)
   Hexadecenoate (n-C16:1) [extracellular space] => Hexadecenoate (n-C16:1) [periplasm]
   Genes: WP_081728754.1

8. 4-hydroxyphenylacetate transport via diffusion (extracellular to periplasm)
   4-Hydroxyphenylacetate [extracellular space] <=> 4-Hydroxyphenylacetate [periplasm]
   Genes: WP_027289210.1

9. Isobutyrate transport via diffusion (extracellular to periplasm)
   Isobutyrate [extracellular space] <=> Isobutyrate [periplasm]
   Genes: WP_051431782.1

10. KDO(2)-lipid IV A transport via vector (periplasm to extracellular)
   KDO(2)-lipid IV(A) [periplasm] => KDO(2)-lipid IV(A) [extracellular space]

11. Octadecanoate transport via facilitated irreversible diffusion (extracellular to periplasm)
   Octadecanoate (n-C18:0) [extracellular space] => Octadecanoate (n-C18:0) [periplasm]
   Genes: WP_081728754.1

12. Octadecenoate (n-C18:1) transport via facilitated irreversible diffusion (extracellular to periplasm)
   Octadecenoate (n-C18:1) [extracellular space] => Octadecenoate (n-C18:1) [periplasm]
   Genes: WP_081728754.1

13. Oxalate:Formate antiporter (extracellular to periplasm)
   Oxalate [extracellular space] <=> Oxalate [periplasm]
   Genes: WP_051431782.1

14. Toluene  outer membrane porin transport
   Toluene [extracellular space] <=> Toluene [periplasm]
   Genes: WP_051431782.1

15. Tetradecanoate transport via facilitated irreversible diffusion (extracellular to periplasm)
   Tetradecanoate (n-C14:0) [extracellular space] => Tetradecanoate (n-C14:0) [periplasm]
   Genes: WP_081728754.1

16. Tetradecenoate transport via facilitated irreversible diffusion (extracellular to periplasm)
   Tetradecenoate (n-C14:1) [extracellular space] => Tetradecenoate (n-C14:1) [periplasm]
   Genes: WP_081728754.1

17. Novobiocin transport via diffusion (extracellular to periplasm)
   Novobiocin [extracellular space] <=> Novobiocin [periplasm]
   Genes: none (spontaneous)

18. Novobiocin transport via TolC system
   H+ [periplasm] + Novobiocin [periplasm] => H+ [cytosol] + Novobiocin [extracellular space]
   Genes: WP_027289017.1 and WP_037256309.1 and WP_081728930.1

19. Rifampin transport via diffusion (extracellular to periplasm)
   Rifampin [extracellular space] <=> Rifampin [periplasm]
   Genes: none (spontaneous)

20. Rifampin transport via TolC system
   H+ [periplasm] + Rifampin [periplasm] => H+ [cytosol] + Rifampin [extracellular space]
   Genes: WP_027289017.1 and WP_037256309.1 and WP_081728930.1

Genes: WP_051431782.1, WP_081728754.1, WP_027289210.1, WP_027289017.1, WP_037256309.1, WP_081728930.1